Ascorbate and aldarate metabolism - Paenibacillus tianjinensis
KEGG pathway ptj00053
Organism: Paenibacillus tianjinensis (Prokaryotes > Bacteria > Bacilli > Paenibacillus)
Genes are placed on KEGG's reference pathway by orthology. The organism may not use every step.
Class: Metabolism > Carbohydrate metabolism

## Reactions
UDP-glucose => UDP-glucuronate. UDP-glucose + H2O + 2 NAD+ <=> UDP-glucuronate + 2 NADH + 2 H+ (R00286, EC 1.1.1.22). Catalysed by UDPglucose 6-dehydrogenase: JRJ22_04065.
L-Ribulose 5-phosphate <=> D-Xylulose 5-phosphate (R05850, EC 5.1.3.4). Catalysed by L-ribulose-5-phosphate 4-epimerase: JRJ22_11160.
D-Glucuronolactone <=> D-Glucarate. D-Glucuronolactone + NAD+ + 2 H2O <=> D-Glucarate + NADH + H+ (R02957, EC 1.2.1.3). Catalysed by aldehyde dehydrogenase (NAD+): JRJ22_27810.
2,5-Dioxopentanoate <=> 2-Oxoglutarate. 2,5-Dioxopentanoate + NADP+ + H2O <=> 2-Oxoglutarate + NADPH + H+ (R00264, EC 1.2.1.3). Catalysed by aldehyde dehydrogenase (NAD+): JRJ22_27810.
